A KEGG organism pathway
Organism: Roseinatronobacter sp. S2 (Prokaryotes > Bacteria > Alphaproteobacteria > Roseinatronobacter)
Genes are placed on KEGG's reference pathway by orthology. The organism may not use every step.

Reactions:
* 4-Methylcatechol => 2-Hydroxy-5-methyl-cis,cis-muconic semialdehyde. 4-Methylcatechol + Oxygen <=> 2-Hydroxy-5-methyl-cis,cis-muconic semialdehyde (R05295, EC 1.13.11.2). Catalysed by catechol 2,3-dioxygenase: P8S53_01795.
* 2,3-Dihydroxytoluene => 2-Hydroxy-6-keto-2,4-heptadienoate. 2,3-Dihydroxytoluene + Oxygen <=> 2-Hydroxy-6-keto-2,4-heptadienoate (R04089, EC 1.13.11.2). Catalysed by catechol 2,3-dioxygenase: P8S53_01795.

This pathway is Xylene degradation - Roseinatronobacter sp. S2.
KEGG pathway pbae00622
Class: Metabolism > Xenobiotics biodegradation and metabolism
